Organism: Massilia oculi. Proteins placed by automatic annotation (unreviewed entries).

Sub-pathway: 2,5-dioxopentanoate from D-glucarate
Step 2 of 2: 5-dehydro-4-deoxyglucarate dehydratase (EC 4.2.1.41). Genes: kdgD (DIR46_25295, A0A2S2DQ44)
  5-dehydro-4-deoxy-D-glucarate + H(+) = 2,5-dioxopentanoate + CO2 + H2O [RHEA:24608]

Pathway: D-glucarate degradation (carbohydrate acid metabolism) in Massilia oculi.
